Other types of O-glycan biosynthesis - Mycobacterium spongiae
KEGG pathway mspg00514
Organism: Mycobacterium spongiae (Prokaryotes > Bacteria > Actinomycetota > Mycobacterium)
Projected from a reference pathway through KEGG orthologs, so not all of it need apply to this organism.
Class: Metabolism > Glycan biosynthesis and metabolism

## Reactions
Dolichyl phosphate D-mannose + [Protein]-L-serine <=> Dolichyl phosphate + G13027 (R07620, EC 2.4.1.109). Catalysed by dolichyl-phosphate-mannose-protein mannosyltransferase: F6B93_17920.
